EMBL GEMs Methylophaga lonarensis MPL: Energy Metabolism
Organism: Methylophaga lonarensis MPL
6 reactions and 6 genes.
The model file names no subsystems; reactions are grouped by the subsystem or pathway that their identifiers have in BiGG, VMH, KEGG or MetaCyc, so a group may be only a fragment of its pathway.

- 2 Fe3+ [extracellular space] + Ubiquinol [cytosol] -> 2 Fe2+ [extracellular space] + 2 H+ [extracellular space] + Ubiquinone [cytosol]. Quinon:iron(III) oxidoreductase, no gene assigned.
- FADH2 + 2 NAD+ + Ferredoxin (reduced form 4:2) <-> FAD + 2 NADH + Ferredoxin (oxidized form 4:2) in the cytosol. NAD:FAD oxidoreductase, encoded by WP_009725947.1 and WP_009725948.1.
- 3 H+ [cytosol] + NADH [cytosol] + Ubiquinone [cytosol] -> NAD+ [cytosol] + 2 H+ [extracellular space] + Ubiquinol [cytosol]. NADH dehydrogenase, encoded by WP_009725554.1 or WP_009726254.1.
- Ferrocytochrome c C42H53FeN8O6S2 + Ferricytochrome c <-> Ferricytochrome b + Ferrocytochrome C in the cytosol. Cytochrome b Cytochrome c electron transfer, encoded by WP_009727086.1.
- Menaquinol 8 [cytosol] + 2 Ferricytochrome b [cytosol] -> Menaquinone 8 [cytosol] + 2 H+ [periplasm] + 2 Ferrocytochrome c C42H53FeN8O6S2 [cytosol]. Cytochrome b Menaquinone oxidoreductase, no gene assigned.
- FADH2 + Menaquinone 8 -> FAD + Menaquinol 8 in the cytosol. Menaquinone:FAD oxidoreductase, encoded by WP_009725946.1 and WP_009725947.1 and WP_009725948.1.